Nicotinate and nicotinamide metabolism - Neoundibacterium parvum
KEGG pathway upv00760
Organism: Neoundibacterium parvum (Prokaryotes > Bacteria > Betaproteobacteria > Neoundibacterium)
Derived from the reference map by orthology, which does not show that the pathway is active here.
Class: Metabolism > Metabolism of cofactors and vitamins

[NAD biosynthesis, aspartate => quinolinate => NAD (module M00115, complete in this genome)]
1) L-Aspartate => Iminoaspartate. L-Aspartate + Oxygen <=> Iminoaspartate + Hydrogen peroxide (R00481, EC 1.4.3.16). Catalysed by L-aspartate oxidase: EJN92_16330.
2) Iminoaspartate => Quinolinate. Quinolinate + 2 H2O + Orthophosphate <=> Iminoaspartate + Glycerone phosphate (R04292, EC 2.5.1.72). Catalysed by quinolinate synthase: nadA (EJN92_16320).
3) Quinolinate => Nicotinate D-ribonucleotide. Nicotinate D-ribonucleotide + Diphosphate + CO2 <=> Quinolinate + 5-Phospho-alpha-D-ribose 1-diphosphate (R03348, EC 2.4.2.19). Catalysed by nicotinate-nucleotide pyrophosphorylase (carboxylating): EJN92_16325.
4) Nicotinate D-ribonucleotide <=> Deamino-NAD+. ATP + Nicotinate D-ribonucleotide <=> Diphosphate + Deamino-NAD+ (R03005, EC 2.7.7.18). Catalysed by nicotinate-nucleotide adenylyltransferase: EJN92_03705.
5) Deamino-NAD+ => NAD+. ATP + Deamino-NAD+ + L-Glutamine + H2O <=> AMP + Diphosphate + NAD+ + L-Glutamate (R00257, EC 6.3.5.1). Catalysed by NAD+ synthase (glutamine-hydrolysing): EJN92_18370.

[Further reactions]
- Succinate semialdehyde => Succinate. Succinate semialdehyde + NAD+ + H2O <=> Succinate + NADH + H+ (R00713, EC 1.2.1.16). Catalysed by succinate-semialdehyde dehydrogenase / glutarate-semialdehyde dehydrogenase: EJN92_19255.
- Succinate semialdehyde => Succinate. Succinate semialdehyde + NADP+ + H2O <=> Succinate + NADPH + H+ (R00714, EC 1.2.1.16, 1.2.1.79). Catalysed by succinate-semialdehyde dehydrogenase / glutarate-semialdehyde dehydrogenase: EJN92_19255.
- Nicotinate D-ribonucleotide => Nicotinate D-ribonucleoside. Nicotinate D-ribonucleotide + H2O <=> Nicotinate D-ribonucleoside + Orthophosphate (R03346, EC 3.1.3.5). Catalysed by 5'-nucleotidase: EJN92_06885, EJN92_15720; 5'/3'-nucleotidase: surE (EJN92_17210).
- Deamino-NAD+ => Nicotinate D-ribonucleotide. Deamino-NAD+ + H2O <=> AMP + Nicotinate D-ribonucleotide (R03004, EC 3.6.1.22). Catalysed by NAD+ diphosphatase: EJN92_20380.
- NAD+ => Nicotinamide D-ribonucleotide. NAD+ + H2O <=> AMP + Nicotinamide D-ribonucleotide (R00103, EC 3.6.1.22). Catalysed by NAD+ diphosphatase: EJN92_20380.
- Nicotinamide D-ribonucleotide <=> NAD+. ATP + Nicotinamide D-ribonucleotide <=> Diphosphate + NAD+ (R00137, EC 2.7.7.18). Catalysed by nicotinate-nucleotide adenylyltransferase: EJN92_03705.
- NAD+ => NADP+. ATP + NAD+ <=> ADP + NADP+ (R00104, EC 2.7.1.23). Catalysed by NAD+ kinase: EJN92_14740.
- NAD+ <=> NADP+. NADPH + NAD+ + H+ <=> NADP+ + NADH + H+ (R13176, EC 7.1.1.1). Catalysed by proton-translocating NAD(P)+ transhydrogenase subunit alpha: EJN92_12940, EJN92_12950; proton-translocating NAD(P)+ transhydrogenase subunit beta: EJN92_12955.
- Nicotinamide D-ribonucleotide <=> Nicotinamide. Nicotinamide D-ribonucleotide + Diphosphate <=> Nicotinamide + 5-Phospho-alpha-D-ribose 1-diphosphate (R01271, EC 2.4.2.12). Catalysed by nicotinamide phosphoribosyltransferase: EJN92_00885.
- Nicotinamide D-ribonucleotide => Nicotinate D-ribonucleotide. Nicotinamide D-ribonucleotide + H2O <=> Nicotinate D-ribonucleotide + Ammonia (R02322, EC 3.5.1.42). Catalysed by nicotinamide-nucleotide amidase: EJN92_16845.
- Nicotinamide D-ribonucleotide => Nicotinamide-beta-riboside. Nicotinamide D-ribonucleotide + H2O <=> Nicotinamide-beta-riboside + Orthophosphate (R02323, EC 3.1.3.5). Catalysed by 5'-nucleotidase: EJN92_06885, EJN92_15720; 5'/3'-nucleotidase: surE.

[Modules complete in this genome]
- NAD biosynthesis, aspartate => quinolinate => NAD (M00115)
